CDP-diacylglycerol biosynthesis in Sphingomonas populi

Class: Phospholipid metabolism. Proteins placed by automatic annotation (unreviewed entries).

Sub-pathway: CDP-diacylglycerol from sn-glycerol 3-phosphate
Step 3 of 3: phosphatidate cytidylyltransferase (EC 2.7.7.41). Genes: EWE75_02685 (A0A4Q6XZH7)
  a 1,2-diacyl-sn-glycero-3-phosphate + CTP + H(+) = a CDP-1,2-diacyl-sn-glycerol + diphosphate [RHEA:16229]
